Ectoine biosynthesis in Rhodopirellula bahusiensis

Class: Amine and polyamine biosynthesis. Proteins placed by automatic annotation (unreviewed entries).

Sub-pathway: L-ectoine from L-aspartate 4-semialdehyde
Step 1 of 3: diaminobutyrate--2-oxoglutarate transaminase (EC 2.6.1.76). Genes: ectB (CEE69_07350, A0A2G1WAD5)
  L-2,4-diaminobutanoate + 2-oxoglutarate = L-aspartate 4-semialdehyde + L-glutamate [RHEA:11160]
